# Phenylalanine metabolism - Candidatus Nasuia deltocephalinicola
KEGG pathway ndl00360
Organism: Candidatus Nasuia deltocephalinicola (Prokaryotes > Bacteria > Betaproteobacteria > Nasuia)
The steps and any description are KEGG's general ones. This genome's genes are matched to them by orthology.
Only part of this genome's gene assignments is listed here.
Class: Metabolism > Amino acid metabolism

Reactions:
Phenylpyruvate <=> L-Phenylalanine. L-Phenylalanine + 2-Oxoglutarate <=> Phenylpyruvate + L-Glutamate (R00694, EC 2.6.1.9). Catalysed by histidinol-phosphate aminotransferase: hisC (NASALF_120).
